# Arginine biosynthesis - Corynebacterium testudinoris
KEGG pathway cted00220
Organism: Corynebacterium testudinoris (Prokaryotes > Bacteria > Actinomycetota > Corynebacterium)
The steps and any description are KEGG's general ones. This genome's genes are matched to them by orthology.
Class: Metabolism > Amino acid metabolism

[Ornithine biosynthesis, glutamate => ornithine (module M00028, complete in this genome)]
1. L-Glutamate => N-Acetyl-L-glutamate. Acetyl-CoA + L-Glutamate <=> CoA + N-Acetyl-L-glutamate (R00259, EC 2.3.1.1). Catalysed by glutamate N-acetyltransferase / amino-acid N-acetyltransferase: argJ (CTEST_06140); N-acetylglutamate synthase: CTEST_11855.
2. N-Acetyl-L-glutamate => N-Acetyl-L-glutamate 5-phosphate. ATP + N-Acetyl-L-glutamate <=> ADP + N-Acetyl-L-glutamate 5-phosphate (R02649, EC 2.7.2.8). Catalysed by acetylglutamate kinase: argB (CTEST_06145).
3. N-Acetyl-L-glutamate 5-phosphate => N-Acetyl-L-glutamate 5-semialdehyde. N-Acetyl-L-glutamate 5-semialdehyde + Orthophosphate + NADP+ <=> N-Acetyl-L-glutamate 5-phosphate + NADPH + H+ (R03443, EC 1.2.1.38). Catalysed by N-acetyl-gamma-glutamyl-phosphate reductase: argC (CTEST_06135).
4. N-Acetyl-L-glutamate 5-semialdehyde => N-Acetylornithine. N-Acetylornithine + 2-Oxoglutarate <=> N-Acetyl-L-glutamate 5-semialdehyde + L-Glutamate (R02283, EC 2.6.1.11). Catalysed by acetylornithine/N-succinyldiaminopimelate aminotransferase: argD (CTEST_06150).
5. N-Acetylornithine <=> L-Ornithine. N-Acetylornithine + L-Glutamate <=> L-Ornithine + N-Acetyl-L-glutamate (R02282, EC 2.3.1.35). Catalysed by glutamate N-acetyltransferase / amino-acid N-acetyltransferase: argJ.

[Arginine biosynthesis, ornithine => arginine (module M00844, complete in this genome)]
1. Carbamoyl phosphate + L-Ornithine => L-Citrulline. Carbamoyl phosphate + L-Ornithine <=> Orthophosphate + L-Citrulline (R01398, EC 2.1.3.3). Catalysed by ornithine carbamoyltransferase: argF (CTEST_06155).
2. L-Citrulline + L-Aspartate => N-(L-Arginino)succinate. ATP + L-Citrulline + L-Aspartate <=> AMP + Diphosphate + N-(L-Arginino)succinate (R01954, EC 6.3.4.5). Catalysed by argininosuccinate synthase: argG (CTEST_06165).
3. N-(L-Arginino)succinate => L-Arginine + Fumarate. N-(L-Arginino)succinate <=> Fumarate + L-Arginine (R01086, EC 4.3.2.1). Catalysed by argininosuccinate lyase: argH (CTEST_06170).

[Ornithine-ammonia cycle (module M00978, partly present)]
1. Ammonia => L-Glutamine. ATP + L-Glutamate + Ammonia <=> ADP + Orthophosphate + L-Glutamine (R00253, EC 6.3.1.2). Catalysed by glutamine synthetase: CTEST_09185, CTEST_09275.
2. L-Glutamine => Carbamoyl phosphate. 2 ATP + L-Glutamine + HCO3- + H2O <=> 2 ADP + Orthophosphate + L-Glutamate + Carbamoyl phosphate (R00575, EC 6.3.5.5). Catalysed by carbamoyl-phosphate synthase large subunit: carB (CTEST_07215); carbamoyl-phosphate synthase small subunit: carA (CTEST_07220).
3. Carbamoyl phosphate => L-Citrulline. Reaction R01398 (argF), as in step 1 of module M00844.
4. L-Citrulline => N-(L-Arginino)succinate. Reaction R01954 (argG), as in step 2 of module M00844.
5. N-(L-Arginino)succinate => L-Arginine. Reaction R01086 (argH), as in step 3 of module M00844.
6. L-Arginine => CO2 + Ammonia. Reaction R13308. No gene is listed for this step.

[Further reactions]
  L-Glutamate <=> Ammonia. L-Glutamate + NAD+ + H2O <=> 2-Oxoglutarate + Ammonia + NADH + H+ (R00243, EC 1.4.1.3). Catalysed by glutamate dehydrogenase (NAD(P)+): gdhA (CTEST_04090).
  L-Glutamate <=> Ammonia. L-Glutamate + NADP+ + H2O <=> 2-Oxoglutarate + Ammonia + NADPH + H+ (R00248, EC 1.4.1.3, 1.4.1.4). Catalysed by glutamate dehydrogenase (NAD(P)+): gdhA; glutamate dehydrogenase (NADP+): gdh (CTEST_08615).
  L-Glutamine => Ammonia. L-Glutamine + H2O <=> L-Glutamate + Ammonia (R00256, EC 3.5.1.2, 6.3.5.5). Catalysed by glutaminase: glsA (CTEST_10590); carbamoyl-phosphate synthase large subunit: carB; carbamoyl-phosphate synthase small subunit: carA; phosphoribosylformylglycinamidine synthase subunit PurQ / glutaminase: purQ (CTEST_11260).
  2-Oxoglutarate => L-Glutamate. L-Alanine + 2-Oxoglutarate <=> Pyruvate + L-Glutamate (R00258, EC 2.6.1.2). Catalysed by alanine-synthesizing transaminase: aspC (CTEST_12220).

[Modules complete in this genome]
  Ornithine biosynthesis, glutamate => ornithine (M00028)
  Arginine biosynthesis, ornithine => arginine (M00844)
